Organism: Planococcus plakortidis. Proteins placed by automatic annotation (unreviewed entries).

Sub-pathway: FMN from riboflavin (ATP route)
Step 1 of 1: riboflavin kinase (EC 2.7.1.26); FAD synthase (EC 2.7.7.2). Genes: BBI15_05165 (A0A1C7E7F2)
  riboflavin + ATP = FMN + ADP + H(+) [RHEA:14357]
  FMN + ATP + H(+) = FAD + diphosphate [RHEA:17237]

Pathway: FMN biosynthesis (cofactor biosynthesis) in Planococcus plakortidis.
